# Nucleotide excision repair - Bradyrhizobium dasycarpae
KEGG pathway bdy03420
Organism: Bradyrhizobium dasycarpae (Prokaryotes > Bacteria > Alphaproteobacteria > Bradyrhizobium)
The steps and any description are KEGG's general ones. This genome's genes are matched to them by orthology.
Only part of this genome's gene assignments is listed here.
Class: Genetic Information Processing > Replication and repair

Nucleotide excision repair (NER) is a mechanism to recognize and repair bulky DNA damage caused by compounds, environmental carcinogens, and exposure to UV-light. In humans hereditary defects in the NER pathway are linked to at least three diseases: xeroderma pigmentosum (XP), Cockayne syndrome (CS), and trichothiodystrophy (TTD). The repair of damaged DNA involves at least 30 polypeptides within two different sub-pathways of NER known as transcription-coupled repair (TCR-NER) and global genome repair (GGR-NER). TCR refers to the expedited repair of lesions located in the actively transcribed strand of genes by RNA polymerase II (RNAP II). In GGR-NER the first step of damage recognition involves XPC-hHR23B complex together with XPE complex (in prokaryotes, uvrAB complex). The following steps of GGR-NER and TCR-NER are similar.

Genes:
  polA (ACETMP_26165): DNA polymerase I [K02335; EC 2.7.7.7]
  uvrB (ACETMP_17940): excinuclease ABC subunit B [K03702]
